Phospholipid metabolism in Brevibacillus borstelensis AK1

Class: Lipid metabolism. Proteins placed by automatic annotation (unreviewed entries).

Member: acyl phosphate:glycerol-3-phosphate acyltransferase (EC 2.3.1.275). Genes: plsY (I532_20376, M8D414), plsY (I532_06355, M8DJ72)
  an acyl phosphate + sn-glycerol 3-phosphate = a 1-acyl-sn-glycero-3-phosphate + phosphate [RHEA:34075]
Member: phosphate acyltransferase (EC 2.3.1.274). Genes: plsX (I532_01875, M8EFQ7)
  a fatty acyl-[ACP] + phosphate = an acyl phosphate + holo-[ACP] [RHEA:42292]
